cohumulone biosynthesis

Organism: Sorghum bicolor
Source: SorghumCyc 1.0.1 (computationally predicted pathway/genome database)

Steps:
1. 3 malonyl-CoA + isobutyryl-CoA => phlorisobutyrophenone + 3 CO2 + 4 coenzyme A (EC 2.3.1.156; RXN-7805)
   no enzyme is linked to this step in the database
2. phlorisobutyrophenone + dimethylallyl-PP => 4-prenylphlorisobutyrophenone + diphosphate (EC 2.5.1.-; RXN-7812)
   enzyme: prenyltransferase, encoded by Sb0012s014620.1 (SB0012S014620.1), Sb10g026363.1 (SB10G026363.1), Sb10g020018.1 (SB10G020018.1), Sb10g020014.1 (SB10G020014.1), Sb10g010720.1 (SB10G010720.1), Sb08g019433.1 (SB08G019433.1), Sb08g010830.1 (SB08G010830.1), Sb08g009530.1 (SB08G009530.1), Sb08g009520.1 (SB08G009520.1), Sb08g008675.1 (SB08G008675.1), Sb06g029685.1 (SB06G029685.1), Sb05g008466.1 (SB05G008466.1), Sb05g001630.1 (SB05G001630.1), Sb04g038180.1 (SB04G038180.1), Sb04g027170.1 (SB04G027170.1), Sb04g025460.1 (SB04G025460.1), Sb04g018075.1 (SB04G018075.1), Sb03g043540.1 (SB03G043540.1), Sb03g043530.1 (SB03G043530.1), Sb02g022560.1 (SB02G022560.1), Sb01g045820.1 (SB01G045820.1), Sb01g044560.1 (SB01G044560.1), Sb01g009436.1 (SB01G009436.1)
3. 4-prenylphlorisobutyrophenone + dimethylallyl-PP => diprenylphlorisobutyrophenone + diphosphate (EC 2.5.1.-; RXN-7813)
   enzyme: prenyltransferase, encoded by Sb0012s014620.1 (SB0012S014620.1), Sb10g026363.1 (SB10G026363.1), Sb10g020018.1 (SB10G020018.1), Sb10g020014.1 (SB10G020014.1), Sb10g010720.1 (SB10G010720.1), Sb08g019433.1 (SB08G019433.1), Sb08g010830.1 (SB08G010830.1), Sb08g009530.1 (SB08G009530.1), Sb08g009520.1 (SB08G009520.1), Sb08g008675.1 (SB08G008675.1), Sb06g029685.1 (SB06G029685.1), Sb05g008466.1 (SB05G008466.1), Sb05g001630.1 (SB05G001630.1), Sb04g038180.1 (SB04G038180.1), Sb04g027170.1 (SB04G027170.1), Sb04g025460.1 (SB04G025460.1), Sb04g018075.1 (SB04G018075.1), Sb03g043540.1 (SB03G043540.1), Sb03g043530.1 (SB03G043530.1), Sb02g022560.1 (SB02G022560.1), Sb01g045820.1 (SB01G045820.1), Sb01g044560.1 (SB01G044560.1), Sb01g009436.1 (SB01G009436.1)
4. diprenylphlorisobutyrophenone + O2 => cohumulone + H2O (EC 1.14.99.M4; RXN-7809)
   no enzyme is linked to this step in the database

Genes (23): Sb0012s014620.1, Sb10g026363.1, Sb10g020018.1, Sb10g020014.1, Sb10g010720.1, Sb08g019433.1, Sb08g010830.1, Sb08g009530.1, Sb08g009520.1, Sb08g008675.1, Sb06g029685.1, Sb05g008466.1, Sb05g001630.1, Sb04g038180.1, Sb04g027170.1, Sb04g025460.1, Sb04g018075.1, Sb03g043540.1, Sb03g043530.1, Sb02g022560.1, Sb01g045820.1, Sb01g044560.1, Sb01g009436.1

Identifier: PWY-5133
Synonyms: Bitter α-acid (cohumulone) biosynthesis
Pathway class: Terpenophenolics
Part of: bitter acids biosynthesis
Linked pathways: isobutyryl-CoA -> valine degradation I; malonyl-CoA -> fatty acid biosynthesis initiation (type II)
Expected taxonomic range: Cannabaceae
Evidence: computational
